Organism: Triticum dicoccoides
Source: MapMan bin assignment (PLAZA 5.0)

Genes assigned to this bin (2):
- TRIDC7AG031260
- TRIDC7BG023350

MapMan bin: Protein modification > glycosylation > N-linked glycosylation > complex N-glycan maturation > beta-1,2-xylosyltransferase
Identifier: 18.1.1.6.7
Parent bin: Protein modification > glycosylation > N-linked glycosylation > complex N-glycan maturation
